Path2Models BMID000000141627: Glycolysis / Gluconeogenesis
Organism: Anopheles gambiae str. PEST
38 reactions and 68 genes.
The model assigns no subsystems; reactions are grouped by the KEGG pathway of their KEGG reaction, so a group may be only a fragment of its pathway. Arrows are two-way because the pipeline did not curate directions.

reaction | equation | compartment | EC | gene rule | PMID
D-fructose-1,6-bisphosphate D-glyceraldehyde-3-phosphate-lyase (glycerone-phosphate-forming) | D-fructofuranose 1,6-bisphosphate(4-) ⇌ D-glyceraldehyde 3-phosphate + glycerone phosphate | intracellular | 4.1.2.13 | AgaP_AGAP002564 or MetaCyc_GDCH_22609_MONOMER or MetaCyc_GDCH_27204_MONOMER or MetaCyc_GDCH_27203_MONOMER or MetaCyc_GDCH_27202_MONOMER or MetaCyc_GDCH_27200_MONOMER or MetaCyc_GDCH_27201_MONOMER | -
D-glyceraldehyde-3-phosphate:NAD+ oxidoreductase (phosphorylating) | H(+) + NADH(2-) + 3-phosphonato-D-glyceroyl phosphate(4-) ⇌ D-glyceraldehyde 3-phosphate + NAD(+) + phosphate | intracellular | 1.2.1.12, 1.2.1.13, 1.2.1.59 | AgaP_AGAP009623 or MetaCyc_GDCH_22472_MONOMER | -
D-glyceraldehyde-3-phosphate aldose-ketose-isomerase | glycerone phosphate ⇌ D-glyceraldehyde 3-phosphate | intracellular | 5.3.1.1 | AgaP_AGAP001630 or MetaCyc_GDCH_26042_MONOMER | -
D-glyceraldehyde-3-phosphate:NADP+ oxidoreductase (phosphorylating) | H(+) + 3-phosphonato-D-glyceroyl phosphate(4-) + NADPH ⇌ NADP(+) + D-glyceraldehyde 3-phosphate + phosphate | intracellular | 1.2.1.13, 1.2.1.59 | AgaP_AGAP009623 | -
Acetaldehyde:NADP+ oxidoreductase | H2O + NADP(+) + acetaldehyde ⇌ 2 H(+) + acetate + NADPH | intracellular | 1.2.1.3, 1.2.1.4, 1.2.1.5 | AgaP_AGAP000881 or AgaP_AGAP003578 or AgaP_AGAP003652 | -
Acetaldehyde:NAD+ oxidoreductase | H2O + acetaldehyde + NAD(+) ⇌ 2 H(+) + NADH(2-) + acetate | intracellular | 1.17.1.4, 1.2.1.18, 1.2.1.19, 1.2.1.21, 1.2.1.22, 1.2.1.24, 1.2.1.28, 1.2.1.3, 1.2.1.31, 1.2.1.32, 1.2.1.36, 1.2.1.39, 1.2.1.41, 1.2.1.46, 1.2.1.47, 1.2.1.48, 1.2.1.5, 1.2.1.69, 1.2.1.8, 1.5.1.12 | AgaP_AGAP000881 or AgaP_AGAP003578 or AgaP_AGAP003652 or MetaCyc_GDCH_28561_MONOMER or MetaCyc_GDCH_28650_MONOMER | -
Acetate:CoA ligase (AMP-forming) | diphosphate(3-) + AMP + acetyl-CoA(4-) ⇌ CoA + acetate + ATP | intracellular | 6.2.1.1 | AgaP_AGAP006569 or MetaCyc_GDCH_32148_MONOMER | -
Acetate:CoA ligase (ADP-forming) | CoA + acetate + ATP ⇌ acetyl-CoA(4-) + ADP + phosphate | intracellular | 6.2.1.13 | AgaP_AGAP006569 | -
acetyl-CoA:enzyme N6-(dihydrolipoyl)lysine S-acetyltransferase | dihydrolipoylprotein + acetyl-CoA(4-) ⇌ CoA + [Dihydrolipoyllysine-residue acetyltransferase] S-acetyldihydrolipoyllysine | intracellular | 2.3.1.12 | AgaP_AGAP007975 | -
R03270 | H(+) + [Dihydrolipoyllysine-residue acetyltransferase] S-acetyldihydrolipoyllysine + Thiamine diphosphate ⇌ 2-Hydroxyethyl-ThPP + Enzyme N6-(lipoyl)lysine | intracellular | 1.2.4.1 | AgaP_AGAP003030 or AgaP_AGAP004786 or AgaP_AGAP010421 | -
pyruvate:thiamin diphosphate acetaldehydetransferase (decarboxylating) | H(+) + H(+) + pyruvate + Thiamine diphosphate ⇌ CO(2) + 2-Hydroxyethyl-ThPP | intracellular | 1.2.4.1, 2.2.1.6, 4.1.1.1 | AgaP_AGAP003030 or AgaP_AGAP004786 or AgaP_AGAP010421 or MetaCyc_GDCH_30067_MONOMER or MetaCyc_GDCH_23347_MONOMER or MetaCyc_GDCH_27849_MONOMER or MetaCyc_GDCH_30081_MONOMER | -
GTP:oxaloacetate carboxy-lyase (adding GTP;phosphoenolpyruvate-forming) | H(+) + oxaloacetate + GTP ⇌ CO(2) + GDP(2-) + phosphoenolpyruvate | intracellular | 4.1.1.32 | AgaP_AGAP003350 or MetaCyc_GDCH_28247_MONOMER or MetaCyc_GDCH_28246_MONOMER | -
ITP:oxaloacetate carboxy-lyase (adding ITP; phosphoenolpyruvate-forming) | H(+) + CO(2) + phosphoenolpyruvate + IDP ⇌ ITP(3-) + oxaloacetate | intracellular | 4.1.1.32, 4.1.1.49 | AgaP_AGAP003350 | -
ATP:oxaloacetate carboxy-lyase (transphosphorylating;phosphoenolpyruvate-forming) | CO(2) + ADP + phosphoenolpyruvate ⇌ ATP + oxaloacetate | intracellular | 4.1.1.49 | AgaP_AGAP003350 | -
pyruvate:ferredoxin 2-oxidoreductase (CoA-acetylating) | H(+) + CO(2) + reduced ferredoxin + acetyl-CoA(4-) ⇌ CoA + oxidized ferredoxin + pyruvate | intracellular | 1.2.7.-, 1.2.7.1 | AgaP_AGAP003030 or AgaP_AGAP004786 or AgaP_AGAP007975 or AgaP_AGAP010421 or AgaP_AGAP011629 | -
(S)-Lactate:NAD+ oxidoreductase | H(+) + NADH(2-) + pyruvate ⇌ (S)-lactate + NAD(+) | intracellular | 1.1.1.27 | AgaP_AGAP004880 or MetaCyc_GDCH_30192_MONOMER or MetaCyc_GDCH_30191_MONOMER or MetaCyc_GDCH_30190_MONOMER | -
ethanol:NAD+ oxidoreductase | H(+) + NADH(2-) + acetaldehyde ⇌ ethanol + NAD(+) | intracellular | 1.1.1.1, 1.1.1.6, 1.1.1.71, 1.1.1.78 | AgaP_AGAP010499 | -
Ethanol:NADP+ oxidoreductase | H(+) + NADPH + acetaldehyde ⇌ ethanol + NADP(+) | intracellular | 1.1.1.1, 1.1.1.184, 1.1.1.191, 1.1.1.2, 1.1.1.21, 1.1.1.215, 1.1.1.263, 1.1.1.265, 1.1.1.283, 1.1.1.71, 1.1.1.72, 1.1.1.79, 1.1.1.91 | AgaP_AGAP010499 | -
ethanol:cytochrome c oxidoreductase | 2 H(+) + 2 ferrocytochrome c + acetaldehyde ⇌ 2 ferricytochrome c + ethanol | intracellular | 1.1.2.8 | AgaP_AGAP010499 | -
ethanol:cytochrome c oxidoreductase | 2 H(+) + 2 a reduced cytochrome cL + acetaldehyde ⇌ ethanol + 2 Cytochrome cL | intracellular | 1.1.2.7 | AgaP_AGAP010499 | -
enzyme N6-(dihydrolipoyl)lysine:NAD+ oxidoreductase | H(+) + NADH(2-) + Enzyme N6-(lipoyl)lysine ⇌ dihydrolipoylprotein + NAD(+) | intracellular | 1.8.1.4 | AgaP_AGAP011629 or AgaP_AGAP004055 or AgaP_AGAP006366 | -
ATP:pyruvate 2-O-phosphotransferase | pyruvate + ATP ⇌ H(+) + ADP + phosphoenolpyruvate | intracellular | 2.7.1.40 | AgaP_AGAP004596 or AgaP_AGAP003227 or AgaP_AGAP005123 or AgaP_AGAP007120 or MetaCyc_GDCH_29850_MONOMER | -
2-phospho-D-glycerate hydro-lyase (phosphoenolpyruvate-forming) | H2O + phosphoenolpyruvate ⇌ 2-phospho-D-glycerate | intracellular | 4.2.1.11 | AgaP_AGAP007827 or MetaCyc_GDCH_20490_MONOMER or MetaCyc_GDCH_20489_MONOMER or MetaCyc_GDCH_20488_MONOMER | -
2-Phospho-D-glycerate 2,3-phosphomutase | 3-phospho-D-glycerate ⇌ 2-phospho-D-glycerate | intracellular | 5.4.2.1, 5.4.2.4 | AgaP_AGAP001420 or AgaP_AGAP004399 or MetaCyc_GDCH_25781_MONOMER or MetaCyc_GDCH_29598_MONOMER | -
ATP:D-fructose-6-phosphate 1-phosphotransferase | H(+) + D-fructofuranose 1,6-bisphosphate(4-) + ADP ⇌ ATP + beta-D-fructofuranose 6-phosphate(2-) | intracellular | 2.7.1.11 | AgaP_AGAP007642 or AgaP_AGAP009173 or MetaCyc_GDCH_33361_MONOMER | -
D-Fructose-1,6-bisphosphate 1-phosphohydrolase | H2O + D-fructofuranose 1,6-bisphosphate(4-) ⇌ beta-D-fructofuranose 6-phosphate(2-) + phosphate | intracellular | 3.1.3.11 | AgaP_AGAP009173 or AgaP_AGAP007642 or MetaCyc_GDCH_21993_MONOMER | -
alpha-D-Glucose 6-phosphate ketol-isomerase | beta-D-fructofuranose 6-phosphate(2-) ⇌ alpha-D-glucose 6-phosphate(2-) | intracellular | 5.3.1.9 | AgaP_AGAP012167 or MetaCyc_GDCH_25129_MONOMER | -
alpha-D-Glucose 1-phosphate 1,6-phosphomutase | alpha-D-glucose 6-phosphate(2-) ⇌ alpha-D-glucose 1-phosphate(2-) | intracellular | 5.4.2.10, 5.4.2.2, 5.4.2.5, 5.4.2.6, 5.4.2.8 | AgaP_AGAP005860 or AgaP_AGAP008305 or MetaCyc_GDCH_32875_MONOMER or MetaCyc_GDCH_21097_MONOMER or MetaCyc_GDCH_31349_MONOMER | -
alpha-D-Glucose 6-phosphate ketol-isomerase | alpha-D-glucose 6-phosphate(2-) ⇌ beta-D-glucose 6-phosphate(2-) | intracellular | 5.1.3.15, 5.3.1.9 | AgaP_AGAP012167 or AgaP_AGAP009039 or MetaCyc_GDCH_21857_MONOMER | -
D-glucose-6-phosphate aldose-ketose-isomerase | beta-D-fructofuranose 6-phosphate(2-) ⇌ beta-D-glucose 6-phosphate(2-) | intracellular | 5.3.1.9 | AgaP_AGAP012167 or MetaCyc_GDCH_25129_MONOMER | -
ATP:beta-D-glucose 6-phosphotransferase | H(+) + beta-D-glucose 6-phosphate(2-) + ADP ⇌ beta-D-glucose + ATP | intracellular | 2.7.1.1, 2.7.1.2 | AgaP_AGAP011208 | -
D-glucose 1-epimerase | beta-D-glucose ⇌ alpha-D-glucose | intracellular | 5.1.3.3 | AgaP_AGAP004376 | -
ATP:alpha-D-glucose 6-phosphotransferase | H(+) + alpha-D-glucose 6-phosphate(2-) + ADP ⇌ ATP + alpha-D-glucose | intracellular | 2.7.1.1, 2.7.1.2 | AgaP_AGAP011208 or MetaCyc_GDCH_24152_MONOMER | -
alpha-D-Glucose 6-phosphate phosphohydrolase | H2O + alpha-D-glucose 6-phosphate(2-) ⇌ phosphate + alpha-D-glucose | intracellular | 3.1.3.9 | AgaP_AGAP011208 | -
Polyphosphate:D-glucose 6-phosphotransferase | an oligophosphate + alpha-D-glucose ⇌ an oligophosphate + alpha-D-glucose 6-phosphate(2-) | intracellular | 2.7.1.63 | AgaP_AGAP011208 | -
ADP:D-glucose 6-phosphotransferase | H(+) + AMP + alpha-D-glucose 6-phosphate(2-) ⇌ ADP + alpha-D-glucose | intracellular | 2.7.1.147 | AgaP_AGAP011208 | -
ADP:D-fructose-6-phosphate 1-phosphotransferase | H(+) + AMP + D-fructofuranose 1,6-bisphosphate(4-) ⇌ ADP + beta-D-fructofuranose 6-phosphate(2-) | intracellular | 2.7.1.146 | AgaP_AGAP007642 or AgaP_AGAP009173 | -
ATP:3-phospho-D-glycerate 1-phosphotransferase | 3-phosphonato-D-glyceroyl phosphate(4-) + ADP ⇌ 3-phospho-D-glycerate + ATP | intracellular | 2.7.2.3 | AgaP_AGAP008802 or MetaCyc_GDCH_21610_MONOMER | -